Organism: Homo sapiens

Components:
ORC2 (Origin recognition complex subunit 2, UniProt Q13416)
ALKBH4 (Alpha-ketoglutarate-dependent dioxygenase alkB homolog 4, UniProt Q9NXW9)
ORC3 (Origin recognition complex subunit 3, UniProt Q9UBD5)
LRWD1 (Leucine-rich repeat and WD repeat-containing protein 1, UniProt Q9UFC0)

hu.MAP: huMAP3_00849.1
Evidence: machine learning method evidence used in automatic assertion (ECO:0008004)

Complex: Predicted complex ALKBH4-LRWD1-ORC2-ORC3
Complex Portal accession: CPX-21377